A KEGG organism pathway
Organism: Methylocystis hydrogenophila (Prokaryotes > Bacteria > Alphaproteobacteria > Methylocystis)
The steps and any description are KEGG's general ones. This genome's genes are matched to them by orthology.

Reaction sequence 1
Step 1: Sulfate <=> Adenylyl sulfate. ATP + Sulfate <=> Diphosphate + Adenylyl sulfate (R00529, EC 2.7.7.4). Catalysed by bifunctional enzyme CysN/CysC: BN69_2503; sulfate adenylyltransferase subunit 1: BN69_0732; sulfate adenylyltransferase subunit 2: cysD2 (BN69_0733), cysD1 (BN69_2502).
Step 2: Adenylyl sulfate => 3'-Phosphoadenylyl sulfate. ATP + Adenylyl sulfate <=> ADP + 3'-Phosphoadenylyl sulfate (R00509, EC 2.7.1.25). Catalysed by bifunctional enzyme CysN/CysC: BN69_2503.
Step 3: 3'-Phosphoadenylyl sulfate => Sulfite. Thioredoxin + 3'-Phosphoadenylyl sulfate <=> Thioredoxin disulfide + Sulfite + Adenosine 3',5'-bisphosphate (R02021, EC 1.8.4.8). Catalysed by phosphoadenosine phosphosulfate reductase: BN69_0734.
Step 4: Sulfite <=> Hydrogen sulfide. Hydrogen sulfide + 3 NADP+ + 3 H2O <=> Sulfite + 3 NADPH + 3 H+ (R00858, EC 1.8.1.2). Catalysed by sulfite reductase (NADPH) flavoprotein alpha-component: BN69_2471; sulfite reductase (NADPH) hemoprotein beta-component: BN69_0736.

Reaction sequence 2
Step 1: L-Serine => O-Acetyl-L-serine. L-Serine + Acetyl-CoA <=> O-Acetyl-L-serine + CoA (R00586, EC 2.3.1.30). Catalysed by serine O-acetyltransferase: BN69_1058, cysE (BN69_2669), BN69_3098.
Step 2: O-Acetyl-L-serine + Hydrogen sulfide => L-Cysteine. O-Acetyl-L-serine + Hydrogen sulfide <=> L-Cysteine + Acetate (R00897, EC 2.5.1.47). Catalysed by cysteine synthase: BN69_0281.

Reaction sequence 3 (genes listed for only part of it)
Step 1: S,S-Dimethyl-beta-propiothetin => 3-(Methylthio)propanoate. Reaction R10333. No gene is listed for this step.
Step 2: 3-(Methylthio)propanoate => 3-(Methylthio)propanoyl-CoA. ATP + 3-(Methylthio)propanoate + CoA <=> AMP + Diphosphate + 3-(Methylthio)propanoyl-CoA (R10820, EC 6.2.1.44). Catalysed by 3-(methylthio)propionyl---CoA ligase: BN69_3521.
Step 3: 3-(Methylthio)propanoyl-CoA => 3-(Methylthio)acryloyl-CoA. 3-(Methylthio)propanoyl-CoA + Acceptor <=> 3-(Methylthio)acryloyl-CoA + Reduced acceptor (R11130, EC 1.3.99.41). Catalysed by 3-(methylsulfanyl)propanoyl-CoA dehydrogenase: BN69_0605, BN69_3359.
Step 4: 3-(Methylthio)acryloyl-CoA => Methanethiol + Acetaldehyde. Reaction R10936. No gene is listed for this step.

Further reactions
  Thiosulfate => Tetrathionate. 2 Thiosulfate + 2 Ferricytochrome c <=> Tetrathionate + 2 Ferrocytochrome c (R00029, EC 1.8.2.2). Catalysed by thiosulfate dehydrogenase: BN69_0022.
  Thiosulfate => Sulfate. Thiosulfate + 5 H2O + 8 Ferricytochrome c <=> 2 Sulfate + 8 Ferrocytochrome c + 10 H+ (R10151). Catalysed by S-sulfosulfanyl-L-cysteine sulfohydrolase: BN69_0434; sulfur-oxidizing protein SoxY: BN69_1365.
  3'-Phosphoadenylyl sulfate => Adenylyl sulfate. 3'-Phosphoadenylyl sulfate + H2O <=> Adenylyl sulfate + Orthophosphate (R00508, EC 3.1.3.7). Catalysed by 3'(2'), 5'-bisphosphate nucleotidase: BN69_2785.
  Sulfite => Sulfate. Sulfite + H2O + 2 Ferricytochrome c <=> Sulfate + 2 Ferrocytochrome c + 2 H+ (R00528, EC 1.8.2.1). Catalysed by sulfite dehydrogenase (cytochrome) subunit B: BN69_1367.
  O-Succinyl-L-homoserine + Hydrogen sulfide => Succinate + L-Homocysteine. O-Succinyl-L-homoserine + Hydrogen sulfide <=> L-Homocysteine + Succinate (R01288, EC 2.5.1.-). Catalysed by O-succinylhomoserine sulfhydrylase: BN69_0020.
  Hydrogen sulfide => Polysulfide. n Hydrogen sulfide + n Quinone <=> Polysulfide + n Hydroquinone (R10152, EC 1.8.5.4). Catalysed by sulfide:quinone oxidoreductase: BN69_2244.
  Methanethiol => Hydrogen sulfide. Methanethiol + Oxygen + H2O <=> Hydrogen sulfide + Formaldehyde + Hydrogen peroxide (R01851, EC 1.8.3.4). Catalysed by methanethiol oxidase: BN69_2794.
  Thiosulfate => Sulfite. Thiosulfate + Cyanide ion <=> Sulfite + Thiocyanate (R01931, EC 2.8.1.1). Catalysed by thiosulfate/3-mercaptopyruvate sulfurtransferase: BN69_0650, BN69_2634.
  L-Homoserine => O-Succinyl-L-homoserine. Succinyl-CoA + L-Homoserine <=> CoA + O-Succinyl-L-homoserine (R01777, EC 2.3.1.46). Catalysed by homoserine O-acetyltransferase/O-succinyltransferase: metX (BN69_2053).
  Methanesulfonic acid => Sulfite. Methanesulfonic acid + NADH + H+ + Oxygen <=> Formaldehyde + NAD+ + Sulfite + H2O (R09513, EC 1.14.13.111). Catalysed by toluene monooxygenase system ferredoxin subunit: BN69_2679.

Other genes on the map
  BN69_3407: Sulfate ABC transporter, periplasmic sulfate-binding protein [K23163]
  cysT (BN69_3408): Sulfate ABC transporter, inner membrane subunit CysT [K02046]
  cysW (BN69_3409): Sulfate ABC transporter, inner membrane subunit CysW [K02047]
  BN69_3410: Sulfate ABC transporter, ATPase subunit [K02045; EC 7.3.2.3]
  BN69_0365: Cysteine synthase

This pathway is Sulfur metabolism - Methylocystis hydrogenophila.
KEGG pathway msc00920
Class: Metabolism > Energy metabolism

Modules complete in this genome
  Cysteine biosynthesis, serine => cysteine (M00021)
  Assimilatory sulfate reduction, sulfate => H2S (M00176)
